Organism: Pseudomonas protegens CHA0. Proteins placed by automatic annotation (unreviewed entries).

Other members. Genes: lspA (PFLCHA0_c52940, A0A2C9ETN6)

Pathway: lipoprotein biosynthesis (signal peptide cleavage) (protein modification) in Pseudomonas protegens CHA0.
